RNA processing > organelle machinery > pre-RNA splicing > mitochondrial RNA splicing > group-II intron splicing RNA helicase (PMH)
Beta vulgaris subsp. vulgaris, MapMan bin assignment (MapMan store resource 534)

Identifier: 16.6.1.2.4
Parent bin: RNA processing > organelle machinery > pre-RNA splicing > mitochondrial RNA splicing

Genes assigned to this bin (1):
- bv9_203960_uxns
